# RNA polymerase - Thunnus thynnus (Atlantic bluefin tuna)
KEGG pathway tty03020
Organism: Thunnus thynnus (Atlantic bluefin tuna) (Eukaryotes > Animals > Fishes > other Teleostei)
Genes are placed on KEGG's reference pathway by orthology. The organism may not use every step.
Class: Genetic Information Processing > Transcription

Genes:
  polr1a (137188980): DNA-directed RNA polymerase I subunit RPA1 [K02999; EC 2.7.7.6]
  polr1h (137198091): DNA-directed RNA polymerase I subunit RPA12 [K03000]
  polr1b (137196707): DNA-directed RNA polymerase I subunit RPA2 [K03002; EC 2.7.7.6]
  polr1f (137197770): DNA-directed RNA polymerase I subunit RPA43 [K03004]
  polr1e (137179701): DNA-directed RNA polymerase I subunit RPA49 [K03005]
  polr2a (137174008): DNA-directed RNA polymerase II subunit RPB1 [K03006; EC 2.7.7.6]
  polr2l (137181885): DNA-directed RNA polymerases I, II, and III subunit RPABC5 [K03007]
  polr2j (137180828): DNA-directed RNA polymerase II subunit RPB11 [K03008]
  polr2k (137198814): DNA-directed RNA polymerases I, II, and III subunit RPABC4 [K03009]
  polr2b (137188685): DNA-directed RNA polymerase II subunit RPB2 [K03010; EC 2.7.7.6]
  polr2c (137182630): DNA-directed RNA polymerase II subunit RPB3 [K03011]
  polr2d (137186634): DNA-directed RNA polymerase II subunit RPB4 [K03012]
  polr2eb (137188024): DNA-directed RNA polymerases I, II, and III subunit RPABC1 [K03013]
  polr2f (137201351): DNA-directed RNA polymerases I, II, and III subunit RPABC2 [K03014]
  polr2g (137189503): DNA-directed RNA polymerase II subunit RPB7 [K03015]
  polr2h (137187665): DNA-directed RNA polymerases I, II, and III subunit RPABC3 [K03016]
  polr3a (137171778): DNA-directed RNA polymerase III subunit RPC1 [K03018; EC 2.7.7.6]
  polr3k (137168484): DNA-directed RNA polymerase III subunit RPC11 [K03019]
  polr1d (137189060): DNA-directed RNA polymerases I and III subunit RPAC2 [K03020]
  polr3b (137182867): DNA-directed RNA polymerase III subunit RPC2 [K03021; EC 2.7.7.6]
  polr3h (137168028): DNA-directed RNA polymerase III subunit RPC8 [K03022]
  polr3glb (137190711): DNA-directed RNA polymerase III subunit RPC7 [K03024]
  polr3g (137195189): DNA-directed RNA polymerase III subunit RPC7 [K03024]
  polr3f (137180437): DNA-directed RNA polymerase III subunit RPC6 [K03025]
  zgc:171971 (137172756): DNA-directed RNA polymerase III subunit RPC4 [K03026]
  polr3d (137194432): DNA-directed RNA polymerase III subunit RPC4 [K03026]
  polr1c (137196564): DNA-directed RNA polymerases I and III subunit RPAC1 [K03027]
  polr3e (137171730): DNA-directed RNA polymerase III subunit RPC5 [K14721]
  crcp (137195777): DNA-directed RNA polymerase III subunit RPC9 [K25304]
  polr1g (137186453): DNA-directed RNA polymerase I subunit RPA34 [K25436]
